EMBL GEMs Mycobacterium fallax DSM 44179: Pyruvate metabolism
Organism: Mycobacterium fallax DSM 44179
12 reactions and 14 genes.
The model file names no subsystems; reactions are grouped by the subsystem or pathway that their identifiers have in BiGG, VMH, KEGG or MetaCyc, so a group may be only a fragment of its pathway.

1. Acetate kinase (ACKr), EC 2.7.2.15
   Acetate + ATP <=> Acetyl phosphate + ADP  (cytosol)
   Genes: WP_085096006.1

2. Phosphotransacetylase (PTAr), EC 2.3.1.8
   Acetyl-CoA + Phosphate <=> Acetyl phosphate + Coenzyme A  (cytosol)
   Genes: WP_085096003.1

3. Acetyl-CoA synthetase (ACS), EC 6.2.1.1
   Acetate + ATP + Coenzyme A => Acetyl-CoA + AMP + Diphosphate  (cytosol)
   Genes: WP_085094837.1 or WP_085094987.1 or WP_085095963.1

4. Acetaldehyde dehydrogenase (acetylating) (ACALD), EC 1.2.1.10
   Acetaldehyde + Coenzyme A + Nicotinamide adenine dinucleotide <=> Acetyl-CoA + H+ + Nicotinamide adenine dinucleotide - reduced  (cytosol)
   Genes: WP_085101009.1

5. (S)-Malate:(acceptor) oxidoreductase (DMALRED), EC 1.1.5.4
   Flavin adenine dinucleotide oxidized + L-Malate => Flavin adenine dinucleotide reduced + Oxaloacetate  (cytosol)
   Genes: WP_085093794.1

6. Oxaloacetate decarboxylase (OAADC), EC 4.1.1.3
   H+ + Oxaloacetate => CO2 + Pyruvate  (cytosol)
   Genes: WP_085095171.1

7. D-lactate dehydrogenase (LDH_D), EC 1.1.1.28
   D-Lactate + Nicotinamide adenine dinucleotide <=> H+ + Nicotinamide adenine dinucleotide - reduced + Pyruvate  (cytosol)

8. Pyruvate decarboxylase (PYRDC), EC 4.1.1.1
   H+ + Pyruvate => Acetaldehyde + CO2  (cytosol)
   Genes: WP_083000311.1

9. Alcohol dehydrogenase  reverse rxn  acetaldehyde   ethanol (ALCD2ir), EC 1.1.1.71
   Acetaldehyde + H+ + Nicotinamide adenine dinucleotide - reduced => Ethanol + Nicotinamide adenine dinucleotide  (cytosol)
   Genes: WP_085092590.1 or WP_085095704.1

10. Alcohol dehydrogenase (ethanol) (ALCD2x), EC 1.1.1.71
   Ethanol + Nicotinamide adenine dinucleotide <=> Acetaldehyde + H+ + Nicotinamide adenine dinucleotide - reduced  (cytosol)
   Genes: WP_083000311.1 or WP_085092416.1 or WP_085092590.1 or WP_085093077.1 or WP_085095704.1

11. D-Lactaldehyde NAD+ oxidoreductase (glutathione-formylating) (LALDO)
   Reduced glutathione + D-Lactaldehyde + Nicotinamide adenine dinucleotide <=> H+ + (R)-S-Lactoylglutathione + Nicotinamide adenine dinucleotide - reduced  (cytosol)
   Genes: WP_083000311.1 or WP_085092416.1

12. L LACD (L_LACD)
   L-Lactate + 2 Ferricytochrome c => Pyruvate + 2 Ferrocytochrome c C42H53FeN8O6S2  (cytosol)
   Genes: WP_085096371.1

Genes: WP_085101009.1, WP_085096006.1, WP_085094837.1, WP_085094987.1, WP_085095963.1, WP_085092590.1, WP_085095704.1, WP_083000311.1, WP_085092416.1, WP_085093077.1, WP_085093794.1, WP_085096371.1, WP_085095171.1, WP_085096003.1